CDP-diacylglycerol biosynthesis in Rubellimicrobium roseum

Class: Phospholipid metabolism. Proteins placed by automatic annotation (unreviewed entries).

Sub-pathway: CDP-diacylglycerol from sn-glycerol 3-phosphate
Step 1 of 3: glycerol-3-phosphate 1-O-acyltransferase (EC 2.3.1.15). Genes: FHG71_13265 (A0A5C4N964)
  sn-glycerol 3-phosphate + an acyl-CoA = a 1-acyl-sn-glycero-3-phosphate + CoA [RHEA:15325]
Step 3 of 3: phosphatidate cytidylyltransferase (EC 2.7.7.41). Genes: FHG71_13880 (A0A5C4NAR3)
  a 1,2-diacyl-sn-glycero-3-phosphate + CTP + H(+) = a CDP-1,2-diacyl-sn-glycerol + diphosphate [RHEA:16229]
